Purine catabolism in Bifidobacterium pseudocatenulatum ERR1203976
Subsystem of AGORA2 Bifidobacterium pseudocatenulatum ERR1203976, a genome-scale metabolic model of Bifidobacterium pseudocatenulatum ERR1203976, version 2.01. It holds 3 reactions and 7 genes.

reaction | equation | compartment | EC | gene rule | PMID
5aizc decarboxylase | 5-amino-1-(5-phospho-D-ribosyl)imidazole-4-carboxylate + H+ => 5-amino-1-(5-phospho-D-ribosyl)imidazole + CO2 | cytosol | 4.1.1.21 | (ERR1203976.contigs.RAST.CDS.718 and ERR1203976.contigs.RAST.CDS.719) or ERR1203976.contigs.RAST.CDS.718 or ERR1203976.contigs.RAST.CDS.719 | -
adenosine hydrolase | Adenosine + H2O => Adenine + D-ribose | cytosol | 3.2.2.8 | ERR1203976.contigs.RAST.CDS.475 or ERR1203976.contigs.RAST.CDS.1327 or ERR1203976.contigs.RAST.CDS.711 | -
xanthine phosphoribosyltransferase | 5-Phospho-alpha-D-ribose 1-diphosphate + Xanthine => Diphosphate + Xanthosine 5-phosphate | cytosol | 2.4.2.22, 2.4.2.8 | ERR1203976.contigs.RAST.CDS.827 or ERR1203976.contigs.RAST.CDS.1820 | -